Oxidative phosphorylation in Microcystis aeruginosa NIES-843

Class: Energy metabolism. Proteins placed by automatic annotation (unreviewed entries).

Member: cytochrome-c oxidase (EC 7.1.1.9). Genes: ctaDI (MAE_22940, B0JGB1)
  4 Fe(II)-[cytochrome c] + O2 + 8 H(+)(in) = 4 Fe(III)-[cytochrome c] + 2 H2O + 4 H(+)(out) [RHEA:11436]
